N-acetylneuraminate metabolism in Streptomyces cahuitamycinicus

Class: Amino-sugar metabolism. Proteins placed by automatic annotation (unreviewed entries).

Member: N-acylneuraminate cytidylyltransferase (EC 2.7.7.43). Genes: C1J00_16460 (A0A2N8TQ40)
  an N-acylneuraminate + CTP = a CMP-N-acyl-beta-neuraminate + diphosphate [RHEA:11344]
